Lipoprotein biosynthesis (signal peptide cleavage) in Mycoplasma mycoides subsp. mycoides SC str. PG1

Class: Protein modification. Proteins placed by automatic annotation (unreviewed entries).

Other members. Genes: lsp (MSC_0584, Q6MT29)
